Path2Models BMID000000140829: D-Glutamine and D-glutamate metabolism
Organism: Borrelia garinii (strain PBi)
3 reactions and 6 genes.
The model assigns no subsystems; reactions are grouped by the KEGG pathway of their KEGG reaction, so a group may be only a fragment of its pathway. Arrows are two-way because the pipeline did not curate directions.

1. UDP-N-acetylmuramoyl-L-alanine:D-glutamate ligase(ADP-forming) (MNXR5205_i), EC 6.3.2.9
   H(+) + ADP + phosphate + UDP-N-acetylmuramoyl-L-alanyl-D-glutamate(4-) <-> UDP-N-acetylmuramoyl-L-alaninate(3-) + ATP + D-glutamate  (intracellular)
   Genes: murD [BG0598] or MetaCyc_BG0598_MONOMER

2. glutamate racemase (MNXR31606_i), EC 5.1.1.3
   L-glutamate <-> D-glutamate  (intracellular)
   Genes: murI [BG0101] or MetaCyc_BG0101_MONOMER

3. UDP-N-acetylmuramate:L-alanine ligase (ADP-forming) (MNXR55986_i), EC 6.3.2.8
   H(+) + UDP-N-acetylmuramoyl-L-alaninate(3-) + ADP + phosphate <-> ATP + L-alanine zwitterion + UDP-N-acetyl-alpha-D-muramate  (intracellular)
   Genes: murC [BG0842] or MetaCyc_BG0842_MONOMER